Cell division > DNA replication > organelle machinery
Zea mays, MapMan bin assignment (MapMan store resource 537)

Identifier: 13.1.6
Parent bin: Cell division > DNA replication
Child terms with annotated genes: Cell division > DNA replication > organelle machinery > DNA polymerase (POP) (2); Cell division > DNA replication > organelle machinery > DNA primase and helicase (TWINKLE) (1); Cell division > DNA replication > organelle machinery > DNA gyrase complex (2); Cell division > DNA replication > organelle machinery > type-Ia DNA topoisomerase (3); Cell division > DNA replication > organelle machinery > single-stranded DNA (ssDNA) maintenance (7); Cell division > DNA replication > organelle machinery > RNA primer removal (2); Cell division > DNA replication > organelle machinery > DNA recombination (9); Cell division > DNA replication > organelle machinery > genome stability maintenance (9)

Cell division > DNA replication > organelle machinery > DNA polymerase (POP) (2):
LOC103641202, LOC103642101

Cell division > DNA replication > organelle machinery > DNA primase and helicase (TWINKLE) (1):
- LOC103629647 (twinkle homolog protein, chloroplastic/mitochondrial)

Cell division > DNA replication > organelle machinery > DNA gyrase complex (2):
LOC100382343 LOC103625778

Cell division > DNA replication > organelle machinery > type-Ia DNA topoisomerase (3):
LOC103631377 LOC103638270 Zm00001d045747

Cell division > DNA replication > organelle machinery > single-stranded DNA (ssDNA) maintenance (7):
- LOC100274237 (uncharacterized LOC100274237)
- LOC100276246 (uncharacterized LOC100276246)
- LOC100278261 (Protein OSB2 chloroplastic)
- LOC100282454 (uncharacterized LOC100282454)
- LOC100283943 (single-strand binding protein)
- LOC100285474 (single-stranded DNA-binding protein)
- Zm00001d006718

Cell division > DNA replication > organelle machinery > RNA primer removal (2):
- LOC100280411 (uncharacterized LOC100280411)
- LOC100285516 (DNA polymerase I)

Cell division > DNA replication > organelle machinery > DNA recombination (9):
- LOC100192759 (uncharacterized LOC100192759)
- LOC100281219 (uncharacterized LOC100281219)
- LOC100283480 (snRK1-interacting protein 1)
- LOC100283612 (uncharacterized LOC100283612)
- LOC100285521 (snRK1-interacting protein 1)
- LOC100286229 (uncharacterized LOC100286229)
- LOC100502189 (wall associated kinase - succinate dehydrogenase [ubiquinone] iron-sulfur subunit - Copper amine oxidase pseudogene)
- WHY1 (Single-stranded DNA-binding protein WHY1, chloroplastic)
- Zm00001d030757

Cell division > DNA replication > organelle machinery > genome stability maintenance (9):
LOC103642174 LOC100276540 Zm00001d042348 LOC100384162 LOC100282426 LOC732814 LOC100191367 LOC100384790 LOC103627634
